A KEGG organism pathway
Organism: Rhizobium hidalgonense (Prokaryotes > Bacteria > Alphaproteobacteria > Rhizobium)
Projected from a reference pathway through KEGG orthologs, so not all of it need apply to this organism.

Reactions
1D-myo-Inositol 3-phosphate => myo-Inositol. 1D-myo-Inositol 3-phosphate + H2O <=> myo-Inositol + Orthophosphate (R01187, EC 3.1.3.25). Catalysed by myo-inositol-1(or 4)-monophosphatase: FFM81_021325, FFM81_021435, FFM81_016800, FFM81_003380, FFM81_025315, FFM81_028820.
Inositol 1-phosphate => myo-Inositol. Inositol 1-phosphate + H2O <=> myo-Inositol + Orthophosphate (R01185, EC 3.1.3.25). Catalysed by myo-inositol-1(or 4)-monophosphatase: FFM81_021325, FFM81_021435, FFM81_016800, FFM81_003380, FFM81_025315, FFM81_028820.
myo-Inositol <=> 2,4,6/3,5-Pentahydroxycyclohexanone. myo-Inositol + NAD+ <=> 2,4,6/3,5-Pentahydroxycyclohexanone + NADH + H+ (R01183, EC 1.1.1.18). Catalysed by myo-inositol 2-dehydrogenase / D-chiro-inositol 1-dehydrogenase: iolG (FFM81_005305), iolG (FFM81_027010).
2,4,6/3,5-Pentahydroxycyclohexanone <=> 3D-3,5/4-Trihydroxycyclohexane-1,2-dione. 2,4,6/3,5-Pentahydroxycyclohexanone <=> 3D-3,5/4-Trihydroxycyclohexane-1,2-dione + H2O (R02782, EC 4.2.1.44). Catalysed by inosose dehydratase: iolE (FFM81_014225), iolE (FFM81_025005).
3D-3,5/4-Trihydroxycyclohexane-1,2-dione => 5-Deoxy-D-glucuronate. 3D-3,5/4-Trihydroxycyclohexane-1,2-dione + H2O <=> 5-Deoxy-D-glucuronate (R08603, EC 3.7.1.22). Catalysed by 3D-(3,5/4)-trihydroxycyclohexane-1,2-dione acylhydrolase (decyclizing): iolD (FFM81_014220).
5-Deoxy-D-glucuronate <=> 2-Deoxy-5-keto-D-gluconic acid (R08503, EC 5.3.1.30). Catalysed by 5-deoxy-glucuronate isomerase: FFM81_022760, iolB (FFM81_014230).
2-Deoxy-5-keto-D-gluconic acid => 2-Deoxy-5-keto-D-gluconic acid 6-phosphate. 2-Deoxy-5-keto-D-gluconic acid + ATP <=> 2-Deoxy-5-keto-D-gluconic acid 6-phosphate + ADP (R05661, EC 2.7.1.92). Catalysed by 5-dehydro-2-deoxygluconokinase: iolC (FFM81_014215).
3-Oxopropanoate => Acetyl-CoA. 3-Oxopropanoate + CoA + NAD+ <=> Acetyl-CoA + CO2 + NADH + H+ (R00705, EC 1.2.1.18, 1.2.1.27). Catalysed by malonate-semialdehyde dehydrogenase (acetylating) / methylmalonate-semialdehyde dehydrogenase: FFM81_017280.
3-Oxopropanoate => Acetyl-CoA. 3-Oxopropanoate + CoA + NADP+ <=> Acetyl-CoA + CO2 + NADPH + H+ (R00706, EC 1.2.1.18). Catalysed by malonate-semialdehyde dehydrogenase (acetylating) / methylmalonate-semialdehyde dehydrogenase: FFM81_017280.
Glycerone phosphate => D-Glyceraldehyde 3-phosphate. D-Glyceraldehyde 3-phosphate <=> Glycerone phosphate (R01015, EC 5.3.1.1). Catalysed by triosephosphate isomerase (TIM): FFM81_010420.
myo-Inositol 4-phosphate => myo-Inositol. myo-Inositol 4-phosphate + H2O <=> myo-Inositol + Orthophosphate (R01186, EC 3.1.3.25). Catalysed by myo-inositol-1(or 4)-monophosphatase: FFM81_021325, FFM81_021435, FFM81_016800, FFM81_003380, FFM81_025315, FFM81_028820.
1D-chiro-Inositol <=> 1-Keto-D-chiro-inositol. 1D-chiro-Inositol + NAD+ <=> 1-Keto-D-chiro-inositol + NADH + H+ (R09951, EC 1.1.1.369). Catalysed by myo-inositol 2-dehydrogenase / D-chiro-inositol 1-dehydrogenase: iolG.
1-Keto-D-chiro-inositol <=> 2,4,6/3,5-Pentahydroxycyclohexanone (R09952, EC 5.3.99.11). Catalysed by 2-keto-myo-inositol isomerase: FFM81_030410.

This pathway is Inositol phosphate metabolism - Rhizobium hidalgonense.
KEGG pathway rhid00562
Class: Metabolism > Carbohydrate metabolism
